S-adenosyl-L-methionine biosynthesis in Lampropedia hyalina DSM 16112

Class: Amino-acid biosynthesis. Proteins placed by automatic annotation (unreviewed entries).

Sub-pathway: S-adenosyl-L-methionine from L-methionine
Step 1 of 1: methionine adenosyltransferase (EC 2.5.1.6). Genes: metK (SAMN02745117_02111, A0A1M5CAT2)
  L-methionine + ATP + H2O = S-adenosyl-L-methionine + phosphate + diphosphate [RHEA:21080]
